Pathway: Peptidoglycan biosynthesis - Rhizobium johnstonii
KEGG pathway rle00550
Organism: Rhizobium johnstonii (Prokaryotes > Bacteria > Alphaproteobacteria > Rhizobium)
Genes are placed on KEGG's reference pathway by orthology. The organism may not use every step.
Class: Metabolism > Glycan biosynthesis and metabolism

Peptidoglycan is a macromolecule made of long aminosugar strands cross-linked by short peptides. It forms the cell wall in bacteria surrounding the cytoplasmic membrane. The glycan strands are typically comprised of repeating N-acetylglucosamine (GlcNAc) and N-acetylmuramic acid (MurNAc) disaccharides. Each MurNAc is linked to a peptide of three to five amino acid residues. Disaccharide subunits are first assembled on the cytoplasmic side of the bacterial membrane on a polyisoprenoid anchor (lipid I and II). Polymerization of disaccharide subunits by transglycosylases and cross-linking of glycan strands by transpeptidases occur on the other side of the membrane. Bacterial cell wall biosynthesis inhibitors form a major class of antibiotics.

Reactions:
- UDP-N-acetyl-alpha-D-glucosamine => UDP-N-acetyl-3-(1-carboxyvinyl)-D-glucosamine. Phosphoenolpyruvate + UDP-N-acetyl-alpha-D-glucosamine <=> UDP-N-acetyl-3-(1-carboxyvinyl)-D-glucosamine + Orthophosphate (R00660, EC 2.5.1.7). Catalysed by UDP-N-acetylglucosamine 1-carboxyvinyltransferase: murA (RL0611).
- UDP-N-acetyl-3-(1-carboxyvinyl)-D-glucosamine => UDP-N-acetylmuramate. UDP-N-acetylmuramate + NAD+ <=> UDP-N-acetyl-3-(1-carboxyvinyl)-D-glucosamine + NADH + H+ (R03191, EC 1.3.1.98). Catalysed by UDP-N-acetylmuramate dehydrogenase: RL3305.
- UDP-N-acetylmuramate => UDP-N-acetylmuramoyl-L-alanine. ATP + UDP-N-acetylmuramate + L-Alanine <=> ADP + Orthophosphate + UDP-N-acetylmuramoyl-L-alanine (R03193, EC 6.3.2.8). Catalysed by UDP-N-acetylmuramate--alanine ligase: murC (RL3306).
- UDP-N-acetylmuramoyl-L-alanine => UDP-N-acetylmuramoyl-L-alanyl-D-glutamate. ATP + UDP-N-acetylmuramoyl-L-alanine + D-Glutamate <=> ADP + Orthophosphate + UDP-N-acetylmuramoyl-L-alanyl-D-glutamate (R02783, EC 6.3.2.9). Catalysed by UDP-N-acetylmuramoylalanine--D-glutamate ligase: murD (RL3309).
- UDP-N-acetylmuramoyl-L-alanyl-gamma-D-glutamyl-L-lysine + D-Alanyl-D-alanine => UDPMurNAc(oyl-L-Ala-D-gamma-Glu-L-Lys-D-Ala-D-Ala). ATP + UDP-N-acetylmuramoyl-L-alanyl-gamma-D-glutamyl-L-lysine + D-Alanyl-D-alanine <=> ADP + Orthophosphate + UDPMurNAc(oyl-L-Ala-D-gamma-Glu-L-Lys-D-Ala-D-Ala) (R04573, EC 6.3.2.10). Catalysed by UDP-N-acetylmuramoyl-tripeptide--D-alanyl-D-alanine ligase: murF (RL3311).
- UDPMurNAc(oyl-L-Ala-D-gamma-Glu-L-Lys-D-Ala-D-Ala) + di-trans,poly-cis-Undecaprenyl phosphate => MurAc(oyl-L-Ala-D-gamma-Glu-L-Lys-D-Ala-D-Ala)-diphospho-undecaprenol. UDPMurNAc(oyl-L-Ala-D-gamma-Glu-L-Lys-D-Ala-D-Ala) + di-trans,poly-cis-Undecaprenyl phosphate <=> UMP + MurAc(oyl-L-Ala-D-gamma-Glu-L-Lys-D-Ala-D-Ala)-diphospho-undecaprenol (R05629, EC 2.7.8.13). Catalysed by phospho-N-acetylmuramoyl-pentapeptide-transferase: mraY (RL3310).
- MurAc(oyl-L-Ala-D-gamma-Glu-L-Lys-D-Ala-D-Ala)-diphospho-undecaprenol => Undecaprenyl-diphospho-N-acetylmuramoyl-(N-acetylglucosamine)-L-alanyl-gamma-D-glutamyl-L-lysyl-D-alanyl-D-alanine. MurAc(oyl-L-Ala-D-gamma-Glu-L-Lys-D-Ala-D-Ala)-diphospho-undecaprenol + UDP-N-acetyl-alpha-D-glucosamine <=> Undecaprenyl-diphospho-N-acetylmuramoyl-(N-acetylglucosamine)-L-alanyl-gamma-D-glutamyl-L-lysyl-D-alanyl-D-alanine + UDP (R05662, EC 2.4.1.227). Catalysed by UDP-N-acetylglucosamine--N-acetylmuramyl-(pentapeptide) pyrophosphoryl-undecaprenol N-acetylglucosamine transferase: murG (RL3307).
- UDP-N-acetylmuramoyl-L-alanyl-D-glutamate => UDP-N-acetylmuramoyl-L-alanyl-gamma-D-glutamyl-meso-2,6-diaminopimelate. ATP + UDP-N-acetylmuramoyl-L-alanyl-D-glutamate + meso-2,6-Diaminoheptanedioate <=> ADP + Orthophosphate + UDP-N-acetylmuramoyl-L-alanyl-gamma-D-glutamyl-meso-2,6-diaminopimelate (R02788, EC 6.3.2.13). Catalysed by UDP-N-acetylmuramoyl-L-alanyl-D-glutamate--2,6-diaminopimelate ligase: murE (RL3312).
- UDP-N-acetylmuramoyl-L-alanyl-gamma-D-glutamyl-meso-2,6-diaminopimelate + D-Alanyl-D-alanine => UDP-N-acetylmuramoyl-L-alanyl-D-glutamyl-6-carboxy-L-lysyl-D-alanyl-D-alanine. ATP + UDP-N-acetylmuramoyl-L-alanyl-gamma-D-glutamyl-meso-2,6-diaminopimelate + D-Alanyl-D-alanine <=> ADP + Orthophosphate + UDP-N-acetylmuramoyl-L-alanyl-D-glutamyl-6-carboxy-L-lysyl-D-alanyl-D-alanine (R04617, EC 6.3.2.10). Catalysed by UDP-N-acetylmuramoyl-tripeptide--D-alanyl-D-alanine ligase: murF.
- UDP-N-acetylmuramoyl-L-alanyl-D-glutamyl-6-carboxy-L-lysyl-D-alanyl-D-alanine + di-trans,poly-cis-Undecaprenyl phosphate => Undecaprenyl-diphospho-N-acetylmuramoyl-L-alanyl-D-glutamyl-meso-2,6-diaminopimeloyl-D-alanyl-D-alanine. UDP-N-acetylmuramoyl-L-alanyl-D-glutamyl-6-carboxy-L-lysyl-D-alanyl-D-alanine + di-trans,poly-cis-Undecaprenyl phosphate <=> UMP + Undecaprenyl-diphospho-N-acetylmuramoyl-L-alanyl-D-glutamyl-meso-2,6-diaminopimeloyl-D-alanyl-D-alanine (R05630, EC 2.7.8.13). Catalysed by phospho-N-acetylmuramoyl-pentapeptide-transferase: mraY.
- Undecaprenyl-diphospho-N-acetylmuramoyl-L-alanyl-D-glutamyl-meso-2,6-diaminopimeloyl-D-alanyl-D-alanine => Undecaprenyl-diphospho-N-acetylmuramoyl-(N-acetylglucosamine)-L-alanyl-D-glutamyl-meso-2,6-diaminopimeloyl-D-alanyl-D-alanine. Undecaprenyl-diphospho-N-acetylmuramoyl-L-alanyl-D-glutamyl-meso-2,6-diaminopimeloyl-D-alanyl-D-alanine + UDP-N-acetyl-alpha-D-glucosamine <=> Undecaprenyl-diphospho-N-acetylmuramoyl-(N-acetylglucosamine)-L-alanyl-D-glutamyl-meso-2,6-diaminopimeloyl-D-alanyl-D-alanine + UDP (R05032, EC 2.4.1.227). Catalysed by UDP-N-acetylglucosamine--N-acetylmuramyl-(pentapeptide) pyrophosphoryl-undecaprenol N-acetylglucosamine transferase: murG.
- UDP-N-acetyl-3-(1-carboxyvinyl)-D-glucosamine => UDP-N-acetylmuramate. UDP-N-acetylmuramate + NADP+ <=> UDP-N-acetyl-3-(1-carboxyvinyl)-D-glucosamine + NADPH + H+ (R03192, EC 1.3.1.98). Catalysed by UDP-N-acetylmuramate dehydrogenase: RL3305.
- D-Alanine <=> D-Alanyl-D-alanine. ATP + 2 D-Alanine <=> ADP + Orthophosphate + D-Alanyl-D-alanine (R01150, EC 6.3.2.4). Catalysed by D-alanine-D-alanine ligase: ddlA (RL2801), ddlB (RL3301).
- trans,trans-Farnesyl diphosphate => di-trans,poly-cis-Undecaprenyl diphosphate. trans,trans-Farnesyl diphosphate + 8 Isopentenyl diphosphate <=> di-trans,poly-cis-Undecaprenyl diphosphate + 8 Diphosphate (R06447, EC 2.5.1.31). Catalysed by undecaprenyl diphosphate synthase: uppS (RL2225).
- di-trans,poly-cis-Undecaprenyl diphosphate => di-trans,poly-cis-Undecaprenyl phosphate. di-trans,poly-cis-Undecaprenyl diphosphate + H2O <=> di-trans,poly-cis-Undecaprenyl phosphate + Orthophosphate (R05627, EC 3.6.1.27). Catalysed by undecaprenyl-diphosphatase: RL0328; undecaprenyl-diphosphatase: pRL110226.

Other genes on the map:
- mtgA (RL4627): putative monofunctional biosynthetic peptidoglycan transglycosylase [K03814; EC 2.4.99.28]
- RL1743: putative peptidoglycan transglycosylase penicillin-binding protein 1A [K05366; EC 2.4.99.28, 3.4.16.4]
- pbpF (RL1393): putative peptidoglycan biosynthesis/penicillin binding protein [K05366; EC 2.4.99.28, 3.4.16.4]
- RL0153: putative penicillin-binding transpeptidase/transglycosylase protein [K05366; EC 2.4.99.28, 3.4.16.4]
- pRL110261: putative cell division (penicillin-binding family) protein [K05366; EC 2.4.99.28, 3.4.16.4]
- pRL110012: putative penicillin-binding family protein [K05367; EC 2.4.99.28]
- RL3313: putative penicillin binding protein [K03587; EC 3.4.16.4]
- RL2656: putative D-alanyl-D-alanine carboxypeptidase [K07258; EC 3.4.16.4]
- RL1016: putative D-alanyl-D-alanine carboxypeptidase (penicillin-binding protein) [K07258; EC 3.4.16.4]
- dacF (RL2477): putative penicillin-binding protein [K07258; EC 3.4.16.4]
